Pathway: Phenylalanine metabolism - Stigmatella aurantiaca
KEGG pathway sur00360
Organism: Stigmatella aurantiaca (Prokaryotes > Bacteria > Myxococcota > Stigmatella)
Projected from a reference pathway through KEGG orthologs, so not all of it need apply to this organism.
Class: Metabolism > Amino acid metabolism

Reactions
  trans-Cinnamate => cis-3-(3-Carboxyethenyl)-3,5-cyclohexadiene-1,2-diol. trans-Cinnamate + Oxygen + NADH + H+ <=> cis-3-(3-Carboxyethenyl)-3,5-cyclohexadiene-1,2-diol + NAD+ (R06783, EC 1.14.12.19). Catalysed by 3-phenylpropionate/trans-cinnamate dioxygenase ferredoxin component: STAUR_3513.
  trans-3-Hydroxycinnamate => trans-2,3-Dihydroxycinnamate. trans-3-Hydroxycinnamate + Oxygen + NADH + H+ <=> trans-2,3-Dihydroxycinnamate + H2O + NAD+ (R06787, EC 1.14.13.127). Catalysed by 3-(3-hydroxy-phenyl)propionate hydroxylase: STAUR_0075.
  Phenylacetic acid => Phenylacetyl-CoA. ATP + Phenylacetic acid + CoA <=> AMP + Diphosphate + Phenylacetyl-CoA (R02539, EC 6.2.1.30). Catalysed by phenylacetate-CoA ligase: STAUR_0784.
  (3S)-3-Hydroxyadipyl-CoA => 3-Oxoadipyl-CoA. (3S)-3-Hydroxyadipyl-CoA + NAD+ <=> 3-Oxoadipyl-CoA + NADH + H+ (R06941, EC 1.1.1.157). Catalysed by 3-hydroxybutyryl-CoA dehydrogenase: mmgB (STAUR_4350).
  3-(3-Hydroxyphenyl)propanoic acid => 3-(2,3-Dihydroxyphenyl)propanoate. 3-(3-Hydroxyphenyl)propanoic acid + Oxygen + NADH + H+ <=> 3-(2,3-Dihydroxyphenyl)propanoate + H2O + NAD+ (R06786, EC 1.14.13.127). Catalysed by 3-(3-hydroxy-phenyl)propionate hydroxylase: STAUR_0075.
  Phenylpropanoate => cis-3-(Carboxy-ethyl)-3,5-cyclo-hexadiene-1,2-diol. Phenylpropanoate + Oxygen + NADH + H+ <=> cis-3-(Carboxy-ethyl)-3,5-cyclo-hexadiene-1,2-diol + NAD+ (R06782, EC 1.14.12.19). Catalysed by 3-phenylpropionate/trans-cinnamate dioxygenase ferredoxin component: STAUR_3513.
  Phenylpyruvate <=> L-Phenylalanine. L-Phenylalanine + 2-Oxoglutarate <=> Phenylpyruvate + L-Glutamate (R00694, EC 2.6.1.1, 2.6.1.9). Catalysed by aspartate aminotransferase: STAUR_7839; histidinol-phosphate aminotransferase: hisC (STAUR_4684), STAUR_4869.
  Phenylpyruvate => 2-Hydroxyphenylacetate. Phenylpyruvate + Oxygen <=> 2-Hydroxyphenylacetate + CO2 (R01372, EC 1.13.11.27). Catalysed by 4-hydroxyphenylpyruvate dioxygenase: hppD (STAUR_1462).
  2-Phenylacetamide => Phenylacetic acid. 2-Phenylacetamide + H2O <=> Phenylacetic acid + Ammonia (R02540, EC 3.5.1.4). Catalysed by amidase: STAUR_1660, STAUR_4161.
  L-Phenylalanine => Phenethylamine. L-Phenylalanine <=> Phenethylamine + CO2 (R00699, EC 4.1.1.28). Catalysed by aromatic-L-amino-acid/L-tryptophan decarboxylase: STAUR_7203.
  Phenethylamine <=> Phenylacetaldehyde. Phenethylamine + Oxygen + H2O <=> Phenylacetaldehyde + Ammonia + Hydrogen peroxide (R02613, EC 1.4.3.21, 1.4.3.4). Catalysed by monoamine oxidase: STAUR_0502; primary-amine oxidase: STAUR_3973.
  L-Phenylalanine => L-Tyrosine. Tetrahydrobiopterin + L-Phenylalanine + Oxygen <=> Dihydrobiopterin + L-Tyrosine + H2O (R01795, EC 1.14.16.1). Catalysed by phenylalanine-4-hydroxylase: STAUR_1300.
